# Notch signaling pathway - Magallana gigas (Pacific oyster)
KEGG pathway crg04330
Organism: Magallana gigas (Pacific oyster) (Eukaryotes > Animals > other Protostomes > Mollusks)
The steps and any description are KEGG's general ones. This genome's genes are matched to them by orthology.
Class: Environmental Information Processing > Signal transduction

The Notch signaling pathway is an evolutionarily conserved, intercellular signaling mechanism essential for proper embryonic development in all metazoan organisms in the Animal kingdom. The Notch proteins (Notch1-Notch4 in vertebrates) are single-pass receptors that are activated by the Delta (or Delta-like) and Jagged/Serrate families of membrane-bound ligands. They are transported to the plasma membrane as cleaved, but otherwise intact polypeptides. Interaction with ligand leads to two additional proteolytic cleavages that liberate the Notch intracellular domain (NICD) from the plasma membrane. The NICD translocates to the nucleus, where it forms a complex with the DNA binding protein CSL, displacing a histone deacetylase (HDAc)-co-repressor (CoR) complex from CSL. Components of an activation complex, such as MAML1 and histone acetyltransferases (HATs), are recruited to the NICD-CSL complex, leading to the transcriptional activation of Notch target genes.

Interactions and regulation (reference wiring, genes placed by orthology):
- Key: -> activation, -| inhibition, => induced expression, =| repressed expression, --- binding, -+- dissociation, ..> indirect effect, -/- lost interaction, ... state change.
- 105321777 [FNG] -> 105321047 [NOTCH1]/105344250 [NOTCH1] (inhibition)
- 105321047 [NOTCH1]/105344250 [NOTCH1] -> 105325723 [DTX] group (105325723 [DTX], 105332283 [DTX], 105343755 [DTX], 105335881 [DTX])
- 105321047 [NOTCH1]/105344250 [NOTCH1] is linked to 105337369 [RBPSUH] via Notch intracellular domain
- 105337369 [RBPSUH] => 105321711 [HES1] group (105321711 [HES1], 105321712 [HES1], 105327843 [HES1], 105327857 [HES1], 105333242 [HES1], 105339144 [HES1], 105348553 [HES1], 105348555 [HES1], 105348556 [HES1], 117680718 [HES1], 117680719 [HES1]); 105341723 [HEY]; 105332372 [NRARP]
- 105337369 [RBPSUH] --- 105329185 [SNW1]
- 105317289 [DLL]/105325787 [DLL]/105338999 [DLL] -> 105321047 [NOTCH1]/105344250 [NOTCH1]
- 105337853 [JAG1]/105317836 [JAG1] -> 105321047 [NOTCH1]/105344250 [NOTCH1] (inhibition)
- 105338334 [ADAM17] group (105338334 [ADAM17], 105338464 [ADAM17], 105330896 [ADAM17], 105322445 [ADAM17], 105348437 [ADAM17]) -> 105321047 [NOTCH1]/105344250 [NOTCH1]
- 105320364 [NUMBL] -| 105321047 [NOTCH1]/105344250 [NOTCH1]
- the complex of 105323270 [APH1] + 105337858 [PSEN2] + 105332145 [NCSTN] -> 105321047 [NOTCH1]/105344250 [NOTCH1]
- the complex of 105328278 [EP300]/105331688 [PCAF] + 105338996 [MAML] -> 105337369 [RBPSUH]
- 105324971 [DVL] -| 105321047 [NOTCH1]/105344250 [NOTCH1]
- 105328669 [SPEN] -| 105337369 [RBPSUH]
- the complex of 105337120 [HDAC1_2] + 117680346 [CTBP] -| 105337369 [RBPSUH]
- 105321711 [HES1] group -| 105337369 [RBPSUH]
- the complex of 105337120 [HDAC1_2] + 105345494 [GRO] -| 105337369 [RBPSUH]
- the complex of 105337120 [HDAC1_2] + 105339523 [CIR]/117683548 [CIR] -| 105337369 [RBPSUH]
- 105332372 [NRARP] -| 105337369 [RBPSUH]
- 105328589 [ATXN1] -| 105337369 [RBPSUH]

Genes:
- 105317289: protein jagged-1 [K06051]
- 105325787: delta-like protein 1 [K06051]
- 105338999: delta-like protein 1 isoform X1 [K06051]
- 105337853: uncharacterized protein LOC105337853 [K06052]
- 105317836: protein jagged-1b [K06052]
- 105321777: fringe glycosyltransferase-like [K05948; EC 2.4.1.222]
- 105321047: protein crumbs isoform X4 [K02599]
- 105344250: neurogenic locus notch homolog protein 1 isoform X2 [K02599]
- 105337369: recombining binding protein suppressor of hairless isoform X1 [K06053]
- 105321711: protein hairy [K06054]
- 105321712: protein hairy isoform X1 [K06054]
- 105327843: uncharacterized protein LOC105327843 [K06054]
- 105327857: uncharacterized protein LOC105327857 [K06054]
- 105333242: enhancer of split m7 protein-like [K06054]
- 105339144: transcription factor HES-2-like [K06054]
- 105348553: transcription factor HES-2 [K06054]
- 105348555: transcription factor HES-4-A [K06054]
- 105348556: transcription factor HES-1 [K06054]
- 117680718: uncharacterized protein LOC117680718 [K06054]
- 117680719: uncharacterized protein LOC117680719 [K06054]
- 105341723: hairy/enhancer-of-split related with YRPW motif protein 1 [K09091]
- 105332372: notch-regulated ankyrin repeat-containing protein [K26480]
- 105324971: segment polarity protein dishevelled homolog DVL-3 isoform X1 [K02353]
- 105320364: protein numb-like isoform X1 [K06057]
- 105325723: E3 ubiquitin-protein ligase DTX1 isoform X1 [K06058; EC 2.3.2.27]
- 105332283: uncharacterized protein LOC105332283 [K06058; EC 2.3.2.27]
- 105343755: uncharacterized protein LOC105343755 isoform X1 [K06058; EC 2.3.2.27]
- 105335881: uncharacterized protein LOC105335881 [K06058; EC 2.3.2.27]
- 105338334: ADAM 17-like protease isoform X2 [K06059; EC 3.4.24.86]
- 105338464: ADAM 17-like protease [K06059; EC 3.4.24.86]
- 105330896: ADAM 17-like protease isoform X1 [K06059; EC 3.4.24.86]
- 105322445: ADAM 17-like protease isoform X1 [K06059; EC 3.4.24.86]
- 105348437: ADAM 17-like protease [K06059; EC 3.4.24.86]
- 105337858: presenilin-1 [K04522; EC 3.4.23.-]
- 105332145: nicastrin isoform X1 [K06171]
- 105323270: gamma-secretase subunit Aph-1 [K06172]
- 105338996: ataxin-2 homolog isoform X1 [K06061]
- 105328278: CREB-binding protein isoform X2 [K04498; EC 2.3.1.48]
- 105331688: histone acetyltransferase KAT2A [K06062; EC 2.3.1.48]
- 105329185: SNW domain-containing protein 1 [K06063]
- 117680346: C-terminal-binding protein 1-like [K04496; EC 1.1.1.428]
- 105345494: transducin-like enhancer protein 4 isoform X2 [K04497]
- 105339523: corepressor interacting with RBPJ 1 [K06066]
- 117683548: corepressor interacting with RBPJ 1-like [K06066]
- 105328669: LOW QUALITY PROTEIN: uncharacterized protein LOC105328669 [K25100]
- 105337120: probable histone deacetylase 1-B [K06067; EC 3.5.1.98]
- 105328589: uncharacterized protein LOC105328589 isoform X1 [K23616]

Compounds on the reference map, across all species:
Notch intracellular domain
